Pathway: Carbon fixation pathways in prokaryotes - Vibrio neocaledonicus
KEGG pathway vnl00720
Organism: Vibrio neocaledonicus (Prokaryotes > Bacteria > other Gammaproteobacteria > Vibrio)
The steps and any description are KEGG's general ones. This genome's genes are matched to them by orthology.
Only part of this genome's gene assignments is listed here.
Class: Metabolism > Energy metabolism

## Phosphate acetyltransferase-acetate kinase pathway, acetyl-CoA => acetate (module M00579, complete in this genome)
Step 1: Acetyl-CoA <=> Acetyl phosphate. Acetyl-CoA + Orthophosphate <=> CoA + Acetyl phosphate (R00230, EC 2.3.1.8). Catalysed by phosphate acetyltransferase: D3H41_11465.
Step 2: Acetyl phosphate <=> Acetate. ATP + Acetate <=> ADP + Acetyl phosphate (R00315, EC 2.7.2.1). Catalysed by acetate kinase: D3H41_11460, D3H41_17020.

## Reductive citrate cycle (Arnon-Buchanan cycle) (module M00173, partly present)
Step 1: Acetyl-CoA => Pyruvate. Reaction R01196 or R10866.
Step 2: Pyruvate => Phosphoenolpyruvate. ATP + Pyruvate + H2O <=> AMP + Phosphoenolpyruvate + Orthophosphate (R00199, EC 2.7.9.2). Catalysed by pyruvate, water dikinase: D3H41_20805.
Step 3: Phosphoenolpyruvate => Oxaloacetate. Orthophosphate + Oxaloacetate <=> H2O + Phosphoenolpyruvate + CO2 (R00345, EC 4.1.1.31). Catalysed by phosphoenolpyruvate carboxylase: D3H41_15010.
Step 4: Oxaloacetate => (S)-Malate. (S)-Malate + NAD+ <=> Oxaloacetate + NADH + H+ (R00342, EC 1.1.1.37). Catalysed by malate dehydrogenase: D3H41_01620.
Step 5: (S)-Malate <=> Fumarate. (S)-Malate <=> Fumarate + H2O (R01082, EC 4.2.1.2). Catalysed by fumarate hydratase, class I: D3H41_10325; fumarate hydratase, class II: D3H41_15585.
Step 6: Fumarate <=> Succinate. Quinone + Succinate <=> Hydroquinone + Fumarate (R02164, EC 1.3.5.1). Catalysed by succinate dehydrogenase flavoprotein subunit: D3H41_04315; succinate dehydrogenase iron-sulfur subunit: D3H41_04320; succinate dehydrogenase membrane anchor subunit: sdhD (D3H41_04310); succinate dehydrogenase flavoprotein subunit: frdA (D3H41_15440); succinate dehydrogenase iron-sulfur subunit: D3H41_15445; succinate dehydrogenase subunit C: D3H41_15450; succinate dehydrogenase subunit D: D3H41_15455.
Step 7: Succinate => Succinyl-CoA. ATP + Succinate + CoA <=> ADP + Orthophosphate + Succinyl-CoA (R00405, EC 6.2.1.5). Catalysed by succinyl-CoA synthetase alpha subunit: D3H41_04340; succinyl-CoA synthetase beta subunit: D3H41_04335.
Step 8: Succinyl-CoA => 2-Oxoglutarate. Reaction R01197.
Step 9: 2-Oxoglutarate => Isocitrate. Isocitrate + NADP+ <=> 2-Oxoglutarate + CO2 + NADPH + H+ (R00267, EC 1.1.1.42). Catalysed by isocitrate dehydrogenase: D3H41_05145.
Step 10: Isocitrate => cis-Aconitate. Isocitrate <=> cis-Aconitate + H2O (R01900, EC 4.2.1.3). Catalysed by aconitate hydratase 2 / 2-methylisocitrate dehydratase: acnB (D3H41_13485).
Step 11: cis-Aconitate => Citrate. Citrate <=> cis-Aconitate + H2O (R01325, EC 4.2.1.3). Catalysed by aconitate hydratase 2 / 2-methylisocitrate dehydratase: acnB.
Step 12: Citrate => (3S)-Citryl-CoA. Reaction R01322.
Step 13: (3S)-Citryl-CoA => Oxaloacetate + Acetyl-CoA. Reaction R00354.

## Further reactions
- Acetyl-CoA => Malonyl-CoA. ATP + Acetyl-CoA + HCO3- <=> ADP + Orthophosphate + Malonyl-CoA (R00742, EC 6.4.1.2). Catalysed by acetyl-CoA carboxylase, biotin carboxylase subunit: accC (D3H41_15625); acetyl-CoA carboxylase carboxyl transferase subunit alpha: accA (D3H41_12510); acetyl-CoA carboxylase carboxyl transferase subunit beta: D3H41_11915, D3H41_24580; acetyl-CoA carboxylase biotin carboxyl carrier protein: D3H41_15620.
- Acetoacetyl-CoA => Acetyl-CoA. 2 Acetyl-CoA <=> CoA + Acetoacetyl-CoA (R00238, EC 2.3.1.9). Catalysed by acetyl-CoA C-acetyltransferase: D3H41_17160, D3H41_19510, D3H41_20190.
- Formate + Tetrahydrofolate => 10-Formyltetrahydrofolate. Tetrahydrofolate + Formate + ATP <=> ADP + Orthophosphate + 10-Formyltetrahydrofolate (R00943, EC 6.3.4.3). Catalysed by formate--tetrahydrofolate ligase: D3H41_18605.
- 10-Formyltetrahydrofolate => 5,10-Methenyltetrahydrofolate. 5,10-Methenyltetrahydrofolate + H2O <=> 10-Formyltetrahydrofolate + H+ (R01655, EC 3.5.4.9). Catalysed by methylenetetrahydrofolate dehydrogenase (NADP+) / methenyltetrahydrofolate cyclohydrolase: folD (D3H41_04490).
- 5,10-Methenyltetrahydrofolate => 5,10-Methylenetetrahydrofolate. 5,10-Methylenetetrahydrofolate + NADP+ <=> 5,10-Methenyltetrahydrofolate + NADPH (R01220, EC 1.5.1.5). Catalysed by methylenetetrahydrofolate dehydrogenase (NADP+) / methenyltetrahydrofolate cyclohydrolase: folD.
- 5,10-Methylenetetrahydrofolate => 5-Methyltetrahydrofolate. 5-Methyltetrahydrofolate + NAD+ <=> 5,10-Methylenetetrahydrofolate + NADH + H+ (R07168, EC 1.5.1.54). Catalysed by methylenetetrahydrofolate reductase (NADH): D3H41_15020.
- Acetate => Acetyl-CoA. ATP + Acetate + CoA <=> AMP + Diphosphate + Acetyl-CoA (R00235, EC 6.2.1.1). Catalysed by acetyl-CoA synthetase: acs (D3H41_15610).

## Modules complete in this genome
- Phosphate acetyltransferase-acetate kinase pathway, acetyl-CoA => acetate (M00579)
